# Flagellar assembly - Kosmotoga pacifica
KEGG pathway kpf02040
Organism: Kosmotoga pacifica (Prokaryotes > Bacteria > Thermotogota > Kosmotoga)
Projected from a reference pathway through KEGG orthologs, so not all of it need apply to this organism.
Class: Cellular Processes > Cell motility

[Genes]
IX53_10125: RNA polymerase sigma factor rpoD [K03086]
IX53_04480: RNA polymerase subunit sigma-54 [K03092]
